Glycine cleavage in Asaia bogorensis NBRC 16594

Genome GCF_001547995.1 (Alphaproteobacteria); 5 of 5 orthologous groups present.

- GcvP1, Glycine cleavage system protein P (pyridoxal-binding), N-terminal domain (COG0403; EC 1.4.4.2): Asbog_RS02465 (WP_062163966.1, 963 aa)
  N(6)-[(R)-lipoyl]-L-lysyl-[glycine-cleavage complex H protein] + glycine + H(+) = N(6)-[(R)-S(8)-aminomethyldihydrolipoyl]-L-lysyl-[glycine-cleavage complex H protein] + CO2
- GcvP2, Glycine cleavage system protein P (pyridoxal-binding), C-terminal domain (COG1003; EC 1.4.4.2): Asbog_RS02465 (WP_062163966.1, 963 aa)
  N(6)-[(R)-lipoyl]-L-lysyl-[glycine-cleavage complex H protein] + glycine + H(+) = N(6)-[(R)-S(8)-aminomethyldihydrolipoyl]-L-lysyl-[glycine-cleavage complex H protein] + CO2
- GcvT, Glycine cleavage system protein T (aminomethyltransferase) (COG0404; EC 2.1.2.10): Asbog_RS02455 (WP_062165663.1, 377 aa)
  N(6)-[(R)-S(8)-aminomethyldihydrolipoyl]-L-lysyl-[protein] + (6S)-5,6,7,8-tetrahydrofolate = N(6)-[(R)-dihydrolipoyl]-L-lysyl-[protein] + (6R)-5,10-methylene-5,6,7,8-tetrahydrofolate + NH4(+)
- GcvH, Glycine cleavage system protein H (lipoate-binding) (COG0509): Asbog_RS02460 (WP_062163965.1, 121 aa)
- Lpd, Dihydrolipoyl dehydrogenase (COG1249; EC 1.8.1.4): Asbog_RS01970 (WP_231944632.1, 473 aa), Asbog_RS04295 (WP_062165703.1, 462 aa), Asbog_RS06125 (WP_062164451.1, 467 aa)
  N(6)-[(R)-dihydrolipoyl]-L-lysyl-[protein] + NAD(+) = N(6)-[(R)-lipoyl]-L-lysyl-[protein] + NADH + H(+)
